Krt27
Organism: Rattus norvegicus (translated from human by orthology)
Identifier: Q6IFW8
Protein name: Keratin, type I cytoskeletal 27

Regulation collected from pathway and interaction resources:
1. Igf1r (Insulin-like growth factor 1 receptor) acts on Krt27 [HPRD, PhosphoPoint; PMID 15629149]
2. Insr acts on Krt27 [HPRD, PhosphoPoint; PMID 15629149]
3. Insrr (Insulin receptor-related protein) acts on Krt27 [HPRD, PhosphoPoint; PMID 10329736]
4. Foxp3 regulates transcription of Krt27 [HTRIdb; PMID 20554955]
5. Binding partners, no direction known: A0A8I5ZR22 [HuRI, IntAct; PMID 32296183]; Aard [HuRI, IntAct; PMID 32296183]; Bfsp1 [HINT, HuRI; PMID 33961781]; Gas8 [HINT, HuRI, IntAct; PMID 33961781, 32296183]; Hook3 [HINT, HuRI, IntAct; PMID 33961781, 32296183]; Sgf29 [HINT, HuRI, IntAct; PMID 33961781, 32296183]; Txlna [HINT, HuRI, IntAct; PMID 33961781, 32296183]